Tcl1b3
Organism: Mus musculus (translated from human by orthology)
Evidence: text mining, prediction, high-throughput screens or automatic expansion of pathway diagrams; not curated as such by hand
Identifier: P56842
Protein name: Protein TCL1B3

Text-mined or predicted regulation:
- Transcription factors without a cited paper, each regulates transcription of Tcl1b3: Foxa1, Stat1, Tfap2c [PAZAR, DoRothEA confidence D]; Znf263 [HOCOMOCO, JASPAR, PAZAR, DoRothEA confidence C]